Organism: Providencia alcalifaciens DSM 30120. Proteins placed by automatic annotation (unreviewed entries).

Sub-pathway: putrescine from agmatine
Step 1 of 1: agmatinase (EC 3.5.3.11). Genes: speB (PROVALCAL_03829, B6XKB9)
  agmatine + H2O = urea + putrescine [RHEA:13929]

Pathway: putrescine biosynthesis via agmatine pathway (amine and polyamine biosynthesis) in Providencia alcalifaciens DSM 30120.
